CDP-diacylglycerol biosynthesis in Chromatium okenii

Class: Phospholipid metabolism. Proteins placed by automatic annotation (unreviewed entries).

Sub-pathway: CDP-diacylglycerol from sn-glycerol 3-phosphate
Step 3 of 3: phosphatidate cytidylyltransferase (EC 2.7.7.41). Genes: CXB77_14185 (A0A2S7XNP2)
  a 1,2-diacyl-sn-glycero-3-phosphate + CTP + H(+) = a CDP-1,2-diacyl-sn-glycerol + diphosphate [RHEA:16229]
